# Carbohydrate metabolism > nucleotide sugar biosynthesis > UDP-D-xylose biosynthesis > UDP-D-apiose / UPD-D-xylose synthetase

Organism: Citrus clementina
Source: MapMan bin assignment (PLAZA 5.0)

Genes assigned to this bin (1):
- LOC18034105 (UDP-D-apiose/UDP-D-xylose synthase 2)

Identifier: 3.13.5.2
Parent bin: Carbohydrate metabolism > nucleotide sugar biosynthesis > UDP-D-xylose biosynthesis
